Organism: Parvularcula marina. Proteins placed by automatic annotation (unreviewed entries).

Sub-pathway: L-glutamate and succinate from L-arginine
Step 2 of 5: N-succinylarginine dihydrolase (EC 3.5.3.23). Genes: astB (DX908_11300, A0A371RK26)
  N(2)-succinyl-L-arginine + 2 H2O + 2 H(+) = N(2)-succinyl-L-ornithine + 2 NH4(+) + CO2 [RHEA:19533]

Pathway: L-arginine degradation via AST pathway (amino-acid degradation) in Parvularcula marina.
